CDP-diacylglycerol biosynthesis in Afifella marina DSM 2698

Class: Phospholipid metabolism. Proteins placed by automatic annotation (unreviewed entries).

Sub-pathway: CDP-diacylglycerol from sn-glycerol 3-phosphate
Step 3 of 3: phosphatidate cytidylyltransferase (EC 2.7.7.41). Genes: SAMN03080610_02217 (A0A1G5NLJ3)
  a 1,2-diacyl-sn-glycero-3-phosphate + CTP + H(+) = a CDP-1,2-diacyl-sn-glycerol + diphosphate [RHEA:16229]
